Photosystem I in Melioribacter roseus P3M-2

Genome GCF_000279145.1 (Other_Bacteria); 1 of 17 orthologous groups present.

- Ycf37, Photosystem I assembly protein Ycf37, contains TPR repeats (COG5714): MROS_RS02080 (WP_014855073.1, 251 aa), MROS_RS10590 (WP_014856718.1, 594 aa)
Not found in this genome: PsaA (COG5701), PsaB (COG5702), PsaC (COG5703), PsaD (COG5704), PsaE (COG5705), PsaF (COG5706), PsaI (COG5707), PsaJ (COG5708), PsaK (COG5709), PsaL (COG5710), PsaM (COG5711), Ycf4 (COG5712), Ycf3 (COG5713), Ycf33 (COG5715), LHCA5 (COG5743), PsaX (COG5745)
